Organism: Mystacornis crossleyi. Proteins placed by automatic annotation (unreviewed entries).

Other members. Genes: Pisd (MYSCRO_R03661, A0A7L2S391)

Pathway: phosphatidylethanolamine biosynthesis (phospholipid metabolism) in Mystacornis crossleyi.
